Alanine and Aspartate Metabolism in Nocardia crassostreae NBRC 100342
Subsystem of EMBL GEMs Nocardia crassostreae NBRC 100342, a genome-scale metabolic model of Nocardia crassostreae NBRC 100342. It holds 8 reactions and 12 genes.
The model file names no subsystems; reactions are grouped by the subsystem or pathway that their identifiers have in BiGG, VMH, KEGG or MetaCyc, so a group may be only a fragment of its pathway.

1. Alanine racemase (ALAR), EC 5.1.1.1
   L-Alanine <=> D-Alanine  (cytosol)
   Genes: WP_067544207.1

2. D-Amino acid dehydrogenase (DAAD), EC 1.4.99.1
   D-Alanine + Flavin adenine dinucleotide oxidized + H2O => Flavin adenine dinucleotide reduced + Ammonium + Pyruvate  (cytosol)
   Genes: WP_067539063.1

3. L-alanine transaminase (ALATA_L), EC 2.6.1.2
   2-Oxoglutarate + L-Alanine <=> L-Glutamate + Pyruvate  (cytosol)
   Genes: WP_067534507.1 or WP_067538755.1

4. Aspartate transaminase (ASPTA), EC 2.6.1.1
   2-Oxoglutarate + L-Aspartate <=> L-Glutamate + Oxaloacetate  (cytosol)
   Genes: WP_067533294.1 or WP_067544110.1 or WP_084528332.1

5. L-asparaginase (ASNN), EC 3.5.1.38
   L-Asparagine + H2O => L-Aspartate + Ammonium  (cytosol)
   Genes: WP_067541518.1

6. Asparagine synthase (glutamine-hydrolysing) (ASNS1), EC 6.3.5.4
   L-Aspartate + ATP + L-Glutamine + H2O => AMP + L-Asparagine + L-Glutamate + H+ + Diphosphate  (cytosol)
   Genes: WP_067535721.1 or WP_067547236.1

7. L-aspartate oxidase (ASPO1), EC 1.4.3.2
   L-Aspartate + H2O + O2 => Hydrogen peroxide + Ammonium + Oxaloacetate  (cytosol)
   Genes: WP_067545864.1

8. L-aspartase (ASPT), EC 4.3.1.1
   L-Aspartate => Fumarate + Ammonium  (cytosol)
   Genes: WP_067541516.1